phenylketonuria pathway
Ictidomys tridecemlineatus, Rat Genome Database Pathway Ontology annotations

A group of autosomal recessive disorders resulting from alterations in amino acid metabolism, mostly due to deficiency of hepatic phenylalanine hydroxylase. The enzyme catalyzes the hydroxylation of phenylalanine to tyrosine.

Identifier: PW:0001805
Synonyms: Følling's disease pathway; phenylalaninemia pathway; phenylketonuria disease pathway; PKU pathway
Parent terms: is a inborn error of amino acid metabolism pathway; is a inborn error of brain metabolic pathway
Evidence codes: ISO sequence orthology

Genes annotated directly: ISO from SMPDB (11):
Fah Farsa Farsb Got1 Gstz1 Hgd Hpd Il4i1 Pah Tat Yars1
